S-adenosyl-L-methionine biosynthesis in Hespellia stercorisuis DSM 15480

Class: Amino-acid biosynthesis. Proteins placed by automatic annotation (unreviewed entries).

Sub-pathway: S-adenosyl-L-methionine from L-methionine
Step 1 of 1: methionine adenosyltransferase (EC 2.5.1.6). Genes: metK (SAMN02745243_01800, A0A1M6NGA6)
  L-methionine + ATP + H2O = S-adenosyl-L-methionine + phosphate + diphosphate [RHEA:21080]

Not placed at a step:
Other members. Genes: SAMN02745243_00235 (A0A1M6I5H2), SAMN02745243_01045 (A0A1M6KZR1), SAMN02745243_01074 (A0A1M6L308), SAMN02745243_02229 (A0A1M6PUS7), SAMN02745243_03174 (A0A1M6TB11)
